Valine, leucine and isoleucine degradation - Phaeobacter porticola
KEGG pathway php00280
Organism: Phaeobacter porticola (Prokaryotes > Bacteria > Alphaproteobacteria > Phaeobacter)
The steps and any description are KEGG's general ones. This genome's genes are matched to them by orthology.
Class: Metabolism > Amino acid metabolism

## Propanoyl-CoA metabolism, propanoyl-CoA => succinyl-CoA (module M00741, complete in this genome)
1) Propanoyl-CoA => (S)-Methylmalonyl-CoA. ATP + Propanoyl-CoA + HCO3- <=> ADP + Orthophosphate + (S)-Methylmalonyl-CoA (R01859, EC 6.4.1.3). Catalysed by propionyl-CoA carboxylase alpha subunit: pccA (PhaeoP97_02120); propionyl-CoA carboxylase beta subunit: pccB (PhaeoP97_02126).
2) (S)-Methylmalonyl-CoA <=> (R)-Methylmalonyl-CoA. (R)-Methylmalonyl-CoA <=> (S)-Methylmalonyl-CoA (R02765, EC 5.1.99.1). Catalysed by methylmalonyl-CoA/ethylmalonyl-CoA epimerase: PhaeoP97_02319.
3) (R)-Methylmalonyl-CoA <=> Succinyl-CoA (R00833, EC 5.4.99.2). Catalysed by methylmalonyl-CoA mutase: bhbA (PhaeoP97_02116).

## Leucine degradation, leucine => acetoacetate + acetyl-CoA (module M00036, partly present)
1) L-Leucine <=> 4-Methyl-2-oxopentanoate. L-Leucine + 2-Oxoglutarate <=> 4-Methyl-2-oxopentanoate + L-Glutamate (R01090, EC 2.6.1.42). Catalysed by branched-chain amino acid aminotransferase: PhaeoP97_02954, ilvE (PhaeoP97_03312), PhaeoP97_03451.
2) 4-Methyl-2-oxopentanoate + Enzyme N6-(lipoyl)lysine => [Dihydrolipoyllysine-residue (2-methylpropanoyl)transferase] S-(3-methylbutanoyl)dihydrolipoyllysine. 4-Methyl-2-oxopentanoate + Thiamin diphosphate <=> 3-Methyl-1-hydroxybutyl-ThPP + CO2 (R07601, EC 1.2.4.4). Catalysed by 2-oxoisovalerate dehydrogenase E1 component: PhaeoP97_03274. Then: 3-Methyl-1-hydroxybutyl-ThPP + Enzyme N6-(lipoyl)lysine <=> [Dihydrolipoyllysine-residue (2-methylpropanoyl)transferase] S-(3-methylbutanoyl)dihydrolipoyllysine + Thiamin diphosphate (R07602, EC 1.2.4.4). Catalysed by 2-oxoisovalerate dehydrogenase E1 component: PhaeoP97_03274.
3) [Dihydrolipoyllysine-residue (2-methylpropanoyl)transferase] S-(3-methylbutanoyl)dihydrolipoyllysine => 3-Methylbutanoyl-CoA + Enzyme N6-(dihydrolipoyl)lysine. Reaction R04097. No gene is listed for this step.
4) Enzyme N6-(dihydrolipoyl)lysine => Enzyme N6-(lipoyl)lysine. Enzyme N6-(dihydrolipoyl)lysine + NAD+ <=> Enzyme N6-(lipoyl)lysine + NADH + H+ (R07618, EC 1.8.1.4). Catalysed by dihydrolipoyl dehydrogenase: lpdA2 (PhaeoP97_01760), lpd2 (PhaeoP97_03001), lpdA (PhaeoP97_04070).
5) From the product of step 3: 3-Methylbutanoyl-CoA => 3-Methylcrotonyl-CoA. 3-Methylbutanoyl-CoA + FAD <=> 3-Methylcrotonyl-CoA + FADH2 (R04095, EC 1.3.8.4, 1.3.8.7). Catalysed by acyl-CoA dehydrogenase: PhaeoP97_01202, PhaeoP97_01378, acdA2 (PhaeoP97_02214), PhaeoP97_02796, acdA3 (PhaeoP97_03323); isovaleryl-CoA dehydrogenase: PhaeoP97_00999.
6) 3-Methylcrotonyl-CoA => 3-Methylglutaconyl-CoA. ATP + 3-Methylcrotonyl-CoA + HCO3- <=> ADP + Orthophosphate + 3-Methylglutaconyl-CoA (R04138, EC 6.4.1.4). Catalysed by 3-methylcrotonyl-CoA carboxylase alpha subunit: PhaeoP97_01004; 3-methylcrotonyl-CoA carboxylase beta subunit: PhaeoP97_01003.
7) 3-Methylglutaconyl-CoA <=> (S)-3-Hydroxy-3-methylglutaryl-CoA. (S)-3-Hydroxy-3-methylglutaryl-CoA <=> 3-Methylglutaconyl-CoA + H2O (R02085, EC 4.2.1.18). Catalysed by methylglutaconyl-CoA hydratase: PhaeoP97_01006.
8) (S)-3-Hydroxy-3-methylglutaryl-CoA => Acetoacetate. (S)-3-Hydroxy-3-methylglutaryl-CoA <=> Acetyl-CoA + Acetoacetate (R01360, EC 4.1.3.4). Catalysed by hydroxymethylglutaryl-CoA lyase: PhaeoP97_01005.

## Further reactions
L-Leucine <=> 4-Methyl-2-oxopentanoate. L-Leucine + H2O + NAD+ <=> 4-Methyl-2-oxopentanoate + Ammonia + NADH + H+ (R01088, EC 1.4.1.9). Catalysed by leucine dehydrogenase: ldh (PhaeoP97_02045).
3-Methyl-2-oxobutanoic acid + Thiamin diphosphate => 2-Methyl-1-hydroxypropyl-ThPP. 3-Methyl-2-oxobutanoic acid + Thiamin diphosphate <=> 2-Methyl-1-hydroxypropyl-ThPP + CO2 (R07599, EC 1.2.4.4). Catalysed by 2-oxoisovalerate dehydrogenase E1 component: PhaeoP97_03274.
2-Methyl-1-hydroxypropyl-ThPP + Enzyme N6-(lipoyl)lysine <=> [Dihydrolipoyllysine-residue (2-methylpropanoyl)transferase] S-(2-methylpropanoyl)dihydrolipoyllysine + Thiamin diphosphate (R07600, EC 1.2.4.4). Catalysed by 2-oxoisovalerate dehydrogenase E1 component: PhaeoP97_03274.
(S)-3-Methyl-2-oxopentanoic acid + Thiamin diphosphate => 2-Methyl-1-hydroxybutyl-ThPP. (S)-3-Methyl-2-oxopentanoic acid + Thiamin diphosphate <=> 2-Methyl-1-hydroxybutyl-ThPP + CO2 (R07603, EC 1.2.4.4). Catalysed by 2-oxoisovalerate dehydrogenase E1 component: PhaeoP97_03274.
Enzyme N6-(lipoyl)lysine + 2-Methyl-1-hydroxybutyl-ThPP => [Dihydrolipoyllysine-residue (2-methylpropanoyl)transferase] S-(2-methylbutanoyl)dihydrolipoyllysine + Thiamin diphosphate. 2-Methyl-1-hydroxybutyl-ThPP + Enzyme N6-(lipoyl)lysine <=> [Dihydrolipoyllysine-residue (2-methylpropanoyl)transferase] S-(2-methylbutanoyl)dihydrolipoyllysine + Thiamin diphosphate (R07604, EC 1.2.4.4). Catalysed by 2-oxoisovalerate dehydrogenase E1 component: PhaeoP97_03274.
(S)-2-Methylbutanoyl-CoA => 2-Methylbut-2-enoyl-CoA. (S)-2-Methylbutanoyl-CoA + Acceptor <=> 2-Methylbut-2-enoyl-CoA + Reduced acceptor (R03172, EC 1.3.8.7). Catalysed by acyl-CoA dehydrogenase: PhaeoP97_01202, PhaeoP97_01378, acdA2, PhaeoP97_02796, acdA3.
2-Methylbut-2-enoyl-CoA => (2S,3S)-3-Hydroxy-2-methylbutanoyl-CoA. (2S,3S)-3-Hydroxy-2-methylbutanoyl-CoA <=> 2-Methylbut-2-enoyl-CoA + H2O (R04204, EC 4.2.1.17). Catalysed by 3-hydroxyacyl-CoA dehydrogenase / enoyl-CoA hydratase / 3-hydroxybutyryl-CoA epimerase: fadJ (PhaeoP97_01199).
(2S,3S)-3-Hydroxy-2-methylbutanoyl-CoA <=> 2-Methylacetoacetyl-CoA. (2S,3S)-3-Hydroxy-2-methylbutanoyl-CoA + NAD+ <=> 2-Methylacetoacetyl-CoA + NADH + H+ (R04203, EC 1.1.1.35). Catalysed by 3-hydroxyacyl-CoA dehydrogenase / enoyl-CoA hydratase / 3-hydroxybutyryl-CoA epimerase: fadJ.
2-Methylacetoacetyl-CoA => Propanoyl-CoA + Acetyl-CoA. Propanoyl-CoA + Acetyl-CoA <=> CoA + 2-Methylacetoacetyl-CoA (R00927, EC 2.3.1.16). Catalysed by acetyl-CoA acyltransferase: fadA1 (PhaeoP97_02944).
Acetyl-CoA <=> Acetoacetyl-CoA. 2 Acetyl-CoA <=> CoA + Acetoacetyl-CoA (R00238, EC 2.3.1.16, 2.3.1.9). Catalysed by acetyl-CoA C-acetyltransferase: fadA1, fadA2 (PhaeoP97_01200), phaA (PhaeoP97_03016), PhaeoP97_03228, PhaeoP97_03514.
2-Methylpropanoyl-CoA => 2-Methylprop-2-enoyl-CoA. 2-Methylpropanoyl-CoA + Acceptor <=> 2-Methylprop-2-enoyl-CoA + Reduced acceptor (R02661, EC 1.3.8.7). Catalysed by acyl-CoA dehydrogenase: PhaeoP97_01202, PhaeoP97_01378, acdA2, PhaeoP97_02796, acdA3.
2-Methylprop-2-enoyl-CoA => (S)-3-Hydroxyisobutyryl-CoA. 2-Methylprop-2-enoyl-CoA + H2O <=> (S)-3-Hydroxyisobutyryl-CoA (R04224, EC 4.2.1.17). Catalysed by 3-hydroxyacyl-CoA dehydrogenase / enoyl-CoA hydratase / 3-hydroxybutyryl-CoA epimerase: fadJ.
(S)-3-Hydroxyisobutyrate <=> (S)-Methylmalonate semialdehyde. (S)-3-Hydroxyisobutyrate + NAD+ <=> (S)-Methylmalonate semialdehyde + NADH + H+ (R05066, EC 1.1.1.31). Catalysed by 3-hydroxyisobutyrate dehydrogenase: mmsB (PhaeoP97_01757), PhaeoP97_02474.
(S)-Methylmalonate semialdehyde => Methylmalonate. (S)-Methylmalonate semialdehyde + NAD+ + H2O <=> Methylmalonate + NADH + H+ (R03869, EC 1.2.1.3). Catalysed by aldehyde dehydrogenase (NAD+): PhaeoP97_00070, PhaeoP97_01096, PhaeoP97_03188, PhaeoP97_03209, betB (PhaeoP97_03582), PhaeoP97_03711.
Methylmalonate => (R)-Methylmalonyl-CoA. Methylmalonate + CoA + ATP <=> (R)-Methylmalonyl-CoA + AMP + Diphosphate (R03383, EC 6.2.1.-). Catalysed by malonyl-CoA/methylmalonyl-CoA synthetase: PhaeoP97_03308.
3-Methylcrotonyl-CoA <=> 3-Hydroxyisovaleryl-CoA. 3-Hydroxyisovaleryl-CoA <=> 3-Methylcrotonyl-CoA + H2O (R04137, EC 4.2.1.17). Catalysed by 3-hydroxyacyl-CoA dehydrogenase / enoyl-CoA hydratase / 3-hydroxybutyryl-CoA epimerase: fadJ.
Acetoacetate <=> Acetoacetyl-CoA. Succinyl-CoA + Acetoacetate <=> Succinate + Acetoacetyl-CoA (R00410, EC 2.8.3.5). Catalysed by 3-oxoacid CoA-transferase subunit A: scoA (PhaeoP97_02734); 3-oxoacid CoA-transferase subunit B: scoB (PhaeoP97_02735).
L-Valine <=> 3-Methyl-2-oxobutanoic acid. L-Valine + 2-Oxoglutarate <=> 3-Methyl-2-oxobutanoic acid + L-Glutamate (R01214, EC 2.6.1.42). Catalysed by branched-chain amino acid aminotransferase: PhaeoP97_02954, ilvE, PhaeoP97_03451.
L-Valine <=> 3-Methyl-2-oxobutanoic acid. L-Valine + H2O + NAD+ <=> 3-Methyl-2-oxobutanoic acid + Ammonia + NADH + H+ (R01434, EC 1.4.1.9). Catalysed by leucine dehydrogenase: ldh.
2-Methyl-3-oxopropanoate => Propanoyl-CoA. 2-Methyl-3-oxopropanoate + CoA + NAD+ <=> Propanoyl-CoA + CO2 + NADH + H+ (R00922, EC 1.2.1.27). Catalysed by malonate-semialdehyde dehydrogenase (acetylating) / methylmalonate-semialdehyde dehydrogenase: mmsA (PhaeoP97_01733).
L-Isoleucine <=> (S)-3-Methyl-2-oxopentanoic acid. L-Isoleucine + 2-Oxoglutarate <=> (S)-3-Methyl-2-oxopentanoic acid + L-Glutamate (R02199, EC 2.6.1.42). Catalysed by branched-chain amino acid aminotransferase: PhaeoP97_02954, ilvE, PhaeoP97_03451.

## Modules complete in this genome
Propanoyl-CoA metabolism, propanoyl-CoA => succinyl-CoA (M00741)
